EMBL GEMs Lactobacillus psittaci DSM 15354: Transport, Inner Membrane
Organism: Lactobacillus psittaci DSM 15354
61 reactions and 26 genes.
The model file names no subsystems; reactions are grouped by the subsystem or pathway that their identifiers have in BiGG, VMH, KEGG or MetaCyc, so a group may be only a fragment of its pathway.

reaction | equation | compartment | EC | gene rule | PMID
12DGR141tipp: 1,2 diacylglycerol transport via flipping (periplasm to cytoplasm, n-C14:1) | 1,2-Diacyl-sn-glycerol (ditetradec-7-enoyl, n-C14:1) [periplasm] → 1,2-Diacyl-sn-glycerol (ditetradec-7-enoyl, n-C14:1) [cytosol] | several | - | - | -
2AGPA140tipp: 2-Acyl-sn-glycero-3-phosphatidate (n-C14:0) transporter via facilitated diffusion (periplasm) | 2-tetradecanoyl-sn-glycerol 3-phosphate [periplasm] → 2-tetradecanoyl-sn-glycerol 3-phosphate [cytosol] | several | - | - | -
2AGPE120tipp: 2-Acyl-sn-glycero-3-phosphoethanolamine (n-C12:0) transporter via facilitated diffusion (periplasm) | 2-Acyl-sn-glycero-3-phosphoethanolamine (n-C12:0) [periplasm] → 2-Acyl-sn-glycero-3-phosphoethanolamine (n-C12:0) [cytosol] | several | - | - | -
2AGPE140tipp: 2-Acyl-sn-glycero-3-phosphoethanolamine (n-C14:0) transporter via facilitated diffusion (periplasm) | 2-Acyl-sn-glycero-3-phosphoethanolamine (n-C14:0) [periplasm] → 2-Acyl-sn-glycero-3-phosphoethanolamine (n-C14:0) [cytosol] | several | - | - | -
2AGPE160tipp: 2-Acyl-sn-glycero-3-phosphoethanolamine (n-C16:0) transporter via facilitated diffusion (periplasm) | 2-Acyl-sn-glycero-3-phosphoethanolamine (n-C16:0) [periplasm] → 2-Acyl-sn-glycero-3-phosphoethanolamine (n-C16:0) [cytosol] | several | - | - | -
2AGPE161tipp: 2-Acyl-sn-glycero-3-phosphoethanolamine (n-C16:1) transporter via facilitated diffusion (periplasm) | 2-Acyl-sn-glycero-3-phosphoethanolamine (n-C16:1) [periplasm] → 2-Acyl-sn-glycero-3-phosphoethanolamine (n-C16:1) [cytosol] | several | - | - | -
2AGPE180tipp: 2-Acyl-sn-glycero-3-phosphoethanolamine (n-C18:0) transporter via facilitated diffusion (periplasm) | 2-Acyl-sn-glycero-3-phosphoethanolamine (n-C18:0) [periplasm] → 2-Acyl-sn-glycero-3-phosphoethanolamine (n-C18:0) [cytosol] | several | - | - | -
2OBUTt2ipp: 2-oxobutanoate transport out via proton symport (periplasm) | 2-Oxobutanoate [cytosol] + H+ [cytosol] → H+ [periplasm] + 2-Oxobutanoate [periplasm] | several | - | - | -
ADNt2pp: Adenosine transport in via proton symport (periplasm) | Adenosine [periplasm] + H+ [periplasm] ⇌ Adenosine [cytosol] + H+ [cytosol] | several | - | - | -
AIRStpp: Aminoimidazole riboside facilitated transport periplasm | Aminoimidazole-riboside [periplasm] ⇌ Aminoimidazole-riboside [cytosol] | several | - | - | -
ALAt2pp: L-alanine transport in via proton symport (periplasm) | L-Alanine [periplasm] + H+ [periplasm] → L-Alanine [cytosol] + H+ [cytosol] | several | - | WP_027824585.1 | -
ARGAGMt7pp: Arginine/agmatine antiport (periplasm) | Agmatine [cytosol] + L-Arginine [periplasm] ⇌ L-Arginine [cytosol] + Agmatine [periplasm] | several | - | - | -
ARGORNt7pp: Arginine/ornithine antiporter (periplasm) | Ornithine [cytosol] + L-Arginine [periplasm] ⇌ L-Arginine [cytosol] + Ornithine [periplasm] | several | - | WP_027825211.1 | -
ASPt2pp: L-aspartate transport in via proton symport (periplasm) | L-Aspartate [periplasm] + H+ [periplasm] → L-Aspartate [cytosol] + H+ [cytosol] | several | - | WP_027824831.1 | -
BALAt2pp: Beta-alanine transport in via proton symport (periplasm) | Beta-Alanine [periplasm] + H+ [periplasm] → Beta-Alanine [cytosol] + H+ [cytosol] | several | - | WP_027824585.1 | -
CA2abcpp: Calcium transport via ABC system (periplasm) | ATP [cytosol] + H2O [cytosol] + Calcium [periplasm] → ADP [cytosol] + Calcium [cytosol] + H+ [cytosol] + Phosphate [cytosol] | several | 3.6.3.8 | WP_027824592.1 | -
CELBpts: Cellobiose transport via PEPPyr PTS | Phosphoenolpyruvate [cytosol] + Cellobiose [extracellular space] → Pyruvate [cytosol] + 6pgg c [cytosol] | several | - | WP_027824772.1 and WP_027824773.1 and WP_027825251.1 | -
CUabcpp: Copper transport via ABC system (periplasm) | ATP [cytosol] + H2O [cytosol] + Cu2+ [periplasm] → ADP [cytosol] + Cu2+ [cytosol] + H+ [cytosol] + Phosphate [cytosol] | several | 3.6.3.4 | WP_027825075.1 | -
CYTDt2pp: Cytidine transport in via proton symport (periplasm) | Cytidine [periplasm] + H+ [periplasm] ⇌ Cytidine [cytosol] + H+ [cytosol] | several | - | - | -
DALAt2pp: D-alanine transport in via proton symport (periplasm) | D-Alanine [periplasm] + H+ [periplasm] → D-Alanine [cytosol] + H+ [cytosol] | several | - | WP_027824585.1 | -
DSERt2pp: D-serine transport in via proton symport (periplasm) | H+ [periplasm] + D-Serine [periplasm] → H+ [cytosol] + D-Serine [cytosol] | several | - | WP_027824585.1 | -
FALDtpp: Formaldehyde transport via diffusion (periplasm) | Formaldehyde [periplasm] ⇌ Formaldehyde [cytosol] | several | - | none (spontaneous) | -
FEENTER2tpp: Enterochelin transport2 via ABC system periplasm | ATP [cytosol] + Enterochelin [cytosol] + H2O [cytosol] → ADP [cytosol] + H+ [cytosol] + Phosphate [cytosol] + Enterochelin [periplasm] | several | - | WP_027824802.1 or WP_081662426.1 | -
GALt2pp: D-galactose transport in via proton symport (periplasm) | D-Galactose [periplasm] + H+ [periplasm] → D-Galactose [cytosol] + H+ [cytosol] | several | - | WP_027824944.1 | -
GLCt2pp: D-glucose transport in via proton symport (periplasm) | D-Glucose [periplasm] + H+ [periplasm] → D-Glucose [cytosol] + H+ [cytosol] | several | - | WP_027824944.1 | -
GLUabcpp: L-glutamate transport via ABC system (periplasm) | ATP [cytosol] + H2O [cytosol] + L-Glutamate [periplasm] → ADP [cytosol] + L-Glutamate [cytosol] + H+ [cytosol] + Phosphate [cytosol] | several | 3.6.3.21 | - | -
GLUt2rpp: L-glutamate transport via proton symport, reversible (periplasm) | L-Glutamate [periplasm] + H+ [periplasm] ⇌ L-Glutamate [cytosol] + H+ [cytosol] | several | - | WP_027824831.1 | -
GLYC3Pabcpp: Sn-Glycerol 3-phosphate transport via ABC system (periplasm) | ATP [cytosol] + H2O [cytosol] + Glycerol 3-phosphate [periplasm] → ADP [cytosol] + Glycerol 3-phosphate [cytosol] + H+ [cytosol] + Phosphate [cytosol] | several | 3.6.3.20 | - | -
GLYt2pp: Glycine transport in via proton symport (periplasm) | Glycine [periplasm] + H+ [periplasm] → Glycine [cytosol] + H+ [cytosol] | several | - | WP_027824585.1 | -
H2Otpp: H2O transport via diffusion (periplasm) | H2O [periplasm] ⇌ H2O [cytosol] | several | - | none (spontaneous) | -
HISabcpp: L-histidine transport via ABC system (periplasm) | ATP [cytosol] + H2O [cytosol] + L-Histidine [periplasm] → ADP [cytosol] + H+ [cytosol] + L-Histidine [cytosol] + Phosphate [cytosol] | several | 3.6.3.21 | - | -
ICITt_kt: ICITt kt | H+ [periplasm] + Isocitrate [periplasm] ⇌ H+ [cytosol] + Isocitrate [cytosol] | several | - | WP_027824937.1 | -
LCTSt3ipp: Lactose transport via proton aniport (periplasm) | Lactose [cytosol] + H+ [periplasm] → H+ [cytosol] + Lactose [periplasm] | several | - | WP_027825743.1 or WP_081662464.1 | -
PA140abcpp: Phosphatidate transport via ABC system (n-C14:0, periplasm) | ATP [cytosol] + H2O [cytosol] + 1,2-ditetradecanoyl-sn-glycerol 3-phosphate [cytosol] → ADP [cytosol] + H+ [cytosol] + Phosphate [cytosol] + 1,2-ditetradecanoyl-sn-glycerol 3-phosphate [periplasm] | several | - | WP_027824965.1 | -
PA141abcpp: Phosphatidate transport via ABC system (n-C14:1, periplasm) | ATP [cytosol] + H2O [cytosol] + 1,2-ditetradec-7-enoyl-sn-glycerol 3-phosphate [cytosol] → ADP [cytosol] + H+ [cytosol] + Phosphate [cytosol] + 1,2-ditetradec-7-enoyl-sn-glycerol 3-phosphate [periplasm] | several | - | WP_027824965.1 | -
PA160abcpp: Phosphatidate transport via ABC system (n-C16:0, periplasm) | ATP [cytosol] + H2O [cytosol] + 1,2-dihexadecanoyl-sn-glycerol 3-phosphate [cytosol] → ADP [cytosol] + H+ [cytosol] + Phosphate [cytosol] + 1,2-dihexadecanoyl-sn-glycerol 3-phosphate [periplasm] | several | - | WP_027824965.1 | -
PA180abcpp: Phosphatidate transport via ABC system (n-C18:0, periplasm) | ATP [cytosol] + H2O [cytosol] + 1,2-dioctadecanoyl-sn-glycerol 3-phosphate [cytosol] → ADP [cytosol] + H+ [cytosol] + Phosphate [cytosol] + 1,2-dioctadecanoyl-sn-glycerol 3-phosphate [periplasm] | several | - | WP_027824965.1 | -
PE120abcpp: Phosphatidylethanolamine transport via ABC system (n-C12:0, periplasm) | ATP [cytosol] + H2O [cytosol] + Phosphatidylethanolamine (didodecanoyl, n-C12:0) [cytosol] → ADP [cytosol] + H+ [cytosol] + Phosphate [cytosol] + Phosphatidylethanolamine (didodecanoyl, n-C12:0) [periplasm] | several | - | WP_027824965.1 | -
PE140abcpp: Phosphatidylethanolamine transport via ABC system (n-C14:0, periplasm) | ATP [cytosol] + H2O [cytosol] + Phosphatidylethanolamine (ditetradecanoyl, n-C14:0) [cytosol] → ADP [cytosol] + H+ [cytosol] + Phosphate [cytosol] + Phosphatidylethanolamine (ditetradecanoyl, n-C14:0) [periplasm] | several | - | WP_027824965.1 | -
PE160abcpp: Phosphatidylethanolamine transport via ABC system (n-C16:0, periplasm) | ATP [cytosol] + H2O [cytosol] + Phosphatidylethanolamine (dihexadecanoyl, n-C16:0) [cytosol] → ADP [cytosol] + H+ [cytosol] + Phosphate [cytosol] + Phosphatidylethanolamine (dihexadecanoyl, n-C16:0) [periplasm] | several | - | WP_027824965.1 | -
PE161abcpp: Phosphatidylethanolamine transport via ABC system (n-C16:1, periplasm) | ATP [cytosol] + H2O [cytosol] + Phosphatidylethanolamine (dihexadec-9enoyl, n-C16:1) [cytosol] → ADP [cytosol] + H+ [cytosol] + Phosphate [cytosol] + Phosphatidylethanolamine (dihexadec-9enoyl, n-C16:1) [periplasm] | several | - | WP_027824965.1 | -
PE180abcpp: Phosphatidylethanolamine transport via ABC system (n-C18:0, periplasm) | ATP [cytosol] + H2O [cytosol] + Phosphatidylethanolamine (dioctadecanoyl, n-C18:0) [cytosol] → ADP [cytosol] + H+ [cytosol] + Phosphate [cytosol] + Phosphatidylethanolamine (dioctadecanoyl, n-C18:0) [periplasm] | several | - | WP_027824965.1 | -
PTRCabcpp: Putrescine transport via ABC system (periplasm) | ATP [cytosol] + H2O [cytosol] + Putrescine [periplasm] → ADP [cytosol] + H+ [cytosol] + Phosphate [cytosol] + Putrescine [cytosol] | several | 3.6.3.31 | WP_027825010.1 | -
SALCHS4abcpp: Salmochelin S4 transport via ABC system periplasm | ATP [cytosol] + H2O [cytosol] + Salmochelin-S4 [cytosol] → ADP [cytosol] + H+ [cytosol] + Phosphate [cytosol] + Salmochelin-S4 [periplasm] | several | - | WP_027824802.1 or WP_081662426.1 | -
TYRt2rpp: L-tyrosine reversible transport via proton symport (periplasm) | H+ [periplasm] + L-Tyrosine [periplasm] ⇌ H+ [cytosol] + L-Tyrosine [cytosol] | several | - | WP_081662437.1 | -
ARBt2rpp: L-arabinose transport via proton symport (periplasm) | L-Arabinose [periplasm] + H+ [periplasm] ⇌ L-Arabinose [cytosol] + H+ [cytosol] | several | - | WP_027824836.1 | -
ARBt3ipp: L-arabinose transport via proton antiport (periplasm) | L-Arabinose [cytosol] + H+ [periplasm] → H+ [cytosol] + L-Arabinose [periplasm] | several | - | WP_027825743.1 or WP_081662464.1 | -
ASO4rt2rpp: Arsenate reversible transport via symport (periplasm) | H+ [periplasm] + Arsenate [periplasm] ⇌ Arsenate [cytosol] + H+ [cytosol] | several | - | WP_027824814.1 | -
ASO4t4pp: Arsenate transporter via sodium antiport (periplasm) | Arsenate [cytosol] + Sodium [periplasm] → Sodium [cytosol] + Arsenate [periplasm] | several | - | - | -
CITt3pp: Citrate transport out via proton antiport (periplasm) | Citrate [cytosol] + H+ [periplasm] → H+ [cytosol] + Citrate [periplasm] | several | - | - | -
CITt_kt: CITt kt | Citrate [periplasm] + H+ [periplasm] → Citrate [cytosol] + H+ [cytosol] | several | - | WP_027824937.1 | -
CYSabc2pp: L-cysteine export via ABC system (cytoplasm to periplasm) | ATP [cytosol] + L-Cysteine [cytosol] + H2O [cytosol] → ADP [cytosol] + H+ [cytosol] + Phosphate [cytosol] + L-Cysteine [periplasm] | several | 3.6.3.21 | (WP_027824864.1 and WP_027824865.1) or (WP_027824865.1 and WP_027825003.1) | -
CYSabcpp: L-cysteine uptake via ABC system (periplasm) | ATP [cytosol] + H2O [cytosol] + L-Cysteine [periplasm] → ADP [cytosol] + L-Cysteine [cytosol] + H+ [cytosol] + Phosphate [cytosol] | several | 3.6.3.21 | - | -
DARBt2rpp: D-arabinose transport via proton symport (periplasm) | H+ [periplasm] + D Arabinose [periplasm] → H+ [cytosol] + D Arabinose [cytosol] | several | - | WP_027824836.1 | -
DARBt3ipp: D-arabinose transport via proton antiport (periplasm) | H+ [periplasm] + D Arabinose [cytosol] → H+ [cytosol] + D Arabinose [periplasm] | several | - | WP_027825164.1 or WP_027825743.1 | -
GTHRDabc2pp: Glutathione export via ABC system (cytoplasm to periplasm) | ATP [cytosol] + Reduced glutathione [cytosol] + H2O [cytosol] → ADP [cytosol] + H+ [cytosol] + Phosphate [cytosol] + Reduced glutathione [periplasm] | several | - | WP_034538051.1 or (WP_027824864.1 and WP_027824865.1) or (WP_027824865.1 and WP_027825003.1) | -
GTHRDabcpp: Reduced glutathione via ABC system (periplasm) | ATP [cytosol] + H2O [cytosol] + Reduced glutathione [periplasm] → ADP [cytosol] + Reduced glutathione [cytosol] + H+ [cytosol] + Phosphate [cytosol] | several | - | - | -
MELIBt2pp: Melibiose transport in via symport (periplasm) | H+ [periplasm] + Melibiose [periplasm] → H+ [cytosol] + Melibiose [cytosol] | several | - | WP_027825795.1 | -
MELIBt3ipp: Melibiose transport in via antiport (periplasm) | Melibiose [cytosol] + H+ [periplasm] → H+ [cytosol] + Melibiose [periplasm] | several | - | WP_027825743.1 or WP_081662464.1 | -
SPMDabcpp: Spermidine transport via ABC system (periplasm) | ATP [cytosol] + H2O [cytosol] + Spermidine [periplasm] → ADP [cytosol] + H+ [cytosol] + Phosphate [cytosol] + Spermidine [cytosol] | several | 3.6.3.31 | - | -
SPMDt3pp: Spermidine transport out via proton antiport (periplasm) | Spermidine [cytosol] + H+ [periplasm] → H+ [cytosol] + Spermidine [periplasm] | several | - | WP_027825116.1 | -